Protein homeostasis > ubiquitin-proteasome system > ubiquitin-fold protein conjugation > Cullin-based ubiquitylation complexes > CUL4-DDB1 E3 ubiquitin ligase complexes > scaffold component CUL4
Tripterygium wilfordii, MapMan bin assignment (PLAZA 5.0)

Identifier: 19.2.2.8.3.1
Parent bin: Protein homeostasis > ubiquitin-proteasome system > ubiquitin-fold protein conjugation > Cullin-based ubiquitylation complexes > CUL4-DDB1 E3 ubiquitin ligase complexes

Genes assigned to this bin (3):
- TWI09G0761
- TWI53G0954
- TWI73G0864
